A KEGG organism pathway
Organism: Riemerella columbina (Prokaryotes > Bacteria > Bacteroidota > Riemerella)
Genes are placed on KEGG's reference pathway by orthology. The organism may not use every step.

[Reactions]
- 2-Hydroxy-6-ketononatrienedioate => 2-Hydroxy-2,4-pentadienoate. 2-Hydroxy-6-ketononatrienedioate + H2O <=> 2-Hydroxy-2,4-pentadienoate + Fumarate (R06789, EC 3.7.1.14). Catalysed by 2-hydroxy-6-oxonona-2,4-dienedioate hydrolase: NYR17_01110.
- Phenylacetyl-CoA => 2-(1,2-Epoxy-1,2-dihydrophenyl)acetyl-CoA. Phenylacetyl-CoA + Oxygen + NADPH + H+ <=> 2-(1,2-Epoxy-1,2-dihydrophenyl)acetyl-CoA + H2O + NADP+ (R09838, EC 1.14.13.149). Catalysed by ring-1,2-phenylacetyl-CoA epoxidase subunit PaaE: NYR17_05465.
- 2-(1,2-Epoxy-1,2-dihydrophenyl)acetyl-CoA <=> 2-Oxepin-2(3H)-ylideneacetyl-CoA (R09837, EC 5.3.3.18). Catalysed by 2-(1,2-epoxy-1,2-dihydrophenyl)acetyl-CoA isomerase: NYR17_08235.
- 3-Oxo-5,6-dehydrosuberyl-CoA => 5-Carboxy-2-pentenoyl-CoA. 3-Oxo-5,6-dehydrosuberyl-CoA + CoA <=> 5-Carboxy-2-pentenoyl-CoA + Acetyl-CoA (R09839, EC 2.3.1.223). Catalysed by 2-(1,2-epoxy-1,2-dihydrophenyl)acetyl-CoA isomerase: NYR17_08235.
- (3S)-3-Hydroxyadipyl-CoA => 3-Oxoadipyl-CoA. (3S)-3-Hydroxyadipyl-CoA + NAD+ <=> 3-Oxoadipyl-CoA + NADH + H+ (R06941, EC 1.1.1.157). Catalysed by 3-hydroxybutyryl-CoA dehydrogenase: NYR17_04455.
- 2-Hydroxy-6-oxonona-2,4-diene-1,9-dioate => Succinate + 2-Hydroxy-2,4-pentadienoate. 2-Hydroxy-2,4-pentadienoate + Succinate <=> 2-Hydroxy-6-oxonona-2,4-diene-1,9-dioate + H2O (R02603, EC 3.7.1.14). Catalysed by 2-hydroxy-6-oxonona-2,4-dienedioate hydrolase: NYR17_01110.
- Phenylpyruvate <=> L-Phenylalanine. L-Phenylalanine + 2-Oxoglutarate <=> Phenylpyruvate + L-Glutamate (R00694, EC 2.6.1.1). Catalysed by aspartate aminotransferase: NYR17_04410, NYR17_06515, NYR17_01700.
- Phenylpyruvate => 2-Hydroxyphenylacetate. Phenylpyruvate + Oxygen <=> 2-Hydroxyphenylacetate + CO2 (R01372, EC 1.13.11.27). Catalysed by 4-hydroxyphenylpyruvate dioxygenase: hppD (NYR17_07815).

The pathway described above: Phenylalanine metabolism - Riemerella columbina
KEGG pathway rcl00360
Class: Metabolism > Amino acid metabolism
